AGORA2 Fusobacterium varium ATCC 27725: Vitamin B6 metabolism
Organism: Fusobacterium varium ATCC 27725
6 reactions and 7 genes.

- H2O + O-Phospho-4-hydroxy-L-threonine => 4-Hydroxy-L-threonine + phosphate in the cytosol. 4-Hydroxy-L-threonine synthase (EC 4.2.3.1), encoded by 469618.3.peg.2572 and 469618.3.peg.2573.
- NAD+ + O-Phospho-4-hydroxy-L-threonine <=> 2-Amino-3-oxo-4-phosphonooxybutyrate + H+ + NADH in the cytosol. NAD-dependent threonine 4-phosphate dehydrogenase (EC 1.1.1.262), encoded by 469618.3.701_7.peg.
- Glyceraldehyde 3-phosphate + L-glutamine + D-ribulose 5-phosphate(2-) => L-glutamate + 3 H2O + H+ + phosphate + Pyridoxal 5-phosphate in the cytosol. Pyridoxine biosynthesis glutamine amidotransferase (EC 2.4.2.-), encoded by 469618.3.peg.266 and 469618.3.peg.267.
- ATP + Pyridoxamine => ADP + H+ + Pyridoxamine 5-phosphate in the cytosol. Pyridoxamine Kinase (EC 2.7.1.35), encoded by 469618.3.peg.2118.
- ATP + Pyridoxal => ADP + H+ + Pyridoxal 5-phosphate in the cytosol. Pyridoxal Kinase (EC 2.7.1.35), encoded by 469618.3.2118_11.peg.
- ATP + Pyridoxine => ADP + H+ + Pyridoxine 5-phosphate in the cytosol. Pyridoxine Kinase (EC 2.7.1.35), encoded by 469618.3.peg.2118.

Genes: 469618.3.peg.2572, 469618.3.peg.2573, 469618.3.701_7.peg, 469618.3.peg.266, 469618.3.peg.267, 469618.3.peg.2118, 469618.3.2118_11.peg